One subsystem of EMBL GEMs Thauera chlorobenzoica 3CB1, a genome-scale metabolic model of Thauera chlorobenzoica 3CB1: 12 reactions and 16 genes.
The model file names no subsystems; reactions are grouped by the subsystem or pathway that their identifiers have in BiGG, VMH, KEGG or MetaCyc, so a group may be only a fragment of its pathway.

1. Alanyl aminopeptidase (cys-gly), EC 3.4.13.18
   Cys-Gly + H2O => L-Cysteine + Glycine  (cytosol)
   Genes: WP_075148223.1 or WP_075148238.1 or WP_075148957.1

2. Cysteine Desulfhydrase, EC 4.4.1.8
   L-Cysteine + H2O => Hydrogen sulfide + Ammonium + Pyruvate  (cytosol)
   Genes: WP_075148694.1

3. Cysteine synthase, EC 2.5.1.65
   O-Acetyl-L-serine + Hydrogen sulfide => Acetate + L-Cysteine + H+  (cytosol)
   Genes: WP_075147707.1 or WP_075148326.1

4. Cysteine desulfurase
   L-Cysteine => L-Alanine + Sulfur  (cytosol)
   Genes: WP_075148957.1

5. Sulfate adenyltransferase, EC 2.7.7.4
   ATP + GTP + H2O + Sulfate => Adenosine 5'-phosphosulfate + GDP + Phosphate + Diphosphate  (cytosol)
   Genes: WP_075148051.1 or (WP_075147164.1 and WP_075147165.1)

6. Adenylyl-sulfate kinase, EC 2.7.1.25
   Adenosine 5'-phosphosulfate + ATP => ADP + H+ + 3'-Phosphoadenylyl sulfate  (cytosol)
   Genes: WP_075148139.1 or (WP_075147164.1 and WP_075147165.1)

7. Phosphoadenylyl-sulfate reductase (thioredoxin), EC 1.8.4.8
   3'-Phosphoadenylyl sulfate + Reduced thioredoxin => 2 H+ + Adenosine 3',5'-bisphosphate + Sulfite + Oxidized thioredoxin  (cytosol)
   Genes: WP_075149421.1

8. 3',5'-bisphosphate nucleotidase, EC 3.1.3.7
   H2O + Adenosine 3',5'-bisphosphate => AMP + Phosphate  (cytosol)

9. Phosphoadenylyl-sulfate reductase (glutaredoxin), EC 1.8.4.8
   Glutaredoxin (reduced) + 3'-Phosphoadenylyl sulfate => Glutaredoxin (oxidized) + 2 H+ + Adenosine 3',5'-bisphosphate + Sulfite  (cytosol)
   Genes: WP_075148128.1 or WP_075149786.1

10. Serine O-acetyltransferase, EC 2.3.1.30
   Acetyl-CoA + L-Serine <=> O-Acetyl-L-serine + Coenzyme A  (cytosol)
   Genes: WP_075148121.1 or WP_075148960.1

11. O-acetyl-L-serine sulfhydrylase, EC 2.5.1.47
   O-Acetyl-L-serine + Thiosulfate => Acetate + S-Sulfo-L-cysteine  (cytosol)
   Genes: WP_075146893.1

12. S-sulfo-L-cysteine sulfite lyase
   2 Reduced glutathione + S-Sulfo-L-cysteine => L-Cysteine + Oxidized glutathione + H+ + Sulfite  (cytosol)

Subsystem: Cysteine Metabolism